Photosynthesis > photophosphorylation > photosystem I > PS-I complex > component PsaH
Lotus japonicus, MapMan bin assignment (PLAZA 5.0)

Identifier: 1.1.4.2.8
Parent bin: Photosynthesis > photophosphorylation > photosystem I > PS-I complex

Genes assigned to this bin (1):
- Lj3g0012525
